Efferocytosis - Methylocystis echinoides
KEGG pathway meci04148
Organism: Methylocystis echinoides (Prokaryotes > Bacteria > Alphaproteobacteria > Methylocystis)
Derived from the reference map by orthology, which does not show that the pathway is active here.
Only part of this genome's gene assignments is listed here.
Class: Cellular Processes > Transport and catabolism

[Genes]
petA (RVU70_00685): ubiquinol-cytochrome c reductase iron-sulfur subunit [K00411; EC 7.1.1.8]
